Clusters of the STRING functional association network
Organism: Candidozyma haemuli

Mixed, incl. mRNA splice site selection, and PWI domain: CXQ85_002014, CXQ85_000172, CXQ85_000171, CXQ85_000201, CXQ85_005241, CXQ85_003913, CXQ85_003148
Mixed, incl. Transcription export complex, and U2AF complex: CXQ85_001490, CXQ85_003554, CXQ85_003246, CXQ85_003255, CXQ85_001901, CXQ85_002397, CXQ85_000228, CXQ85_004659, CXQ85_004744, CXQ85_005099, CXQ85_004133
Transcription export complex, and SAP domain: CXQ85_001490, CXQ85_003554, CXQ85_003255, CXQ85_004659, CXQ85_004744, CXQ85_005099
U2AF complex, and Negative regulation of DNA-templated transcription, termination: CXQ85_003246, CXQ85_001901, CXQ85_002397, CXQ85_000228, CXQ85_004133
Mixed, incl. GYF domain, and Sec63 domain: CXQ85_001695, CXQ85_004277, CXQ85_004446, CXQ85_002327, CXQ85_000331
Mixed, incl. Cytoplasmic stress granule, and Eukaryotic translation initiation factor 4F complex: CXQ85_000986, CXQ85_000917, CXQ85_000938, CXQ85_001050, CXQ85_001200, CXQ85_001044, CXQ85_001238, CXQ85_003174, CXQ85_001466, CXQ85_003628, CXQ85_001707, CXQ85_003692, CXQ85_001776, CXQ85_002009, CXQ85_002101, CXQ85_003598, PAN3, CXQ85_002100, CXQ85_000095, CXQ85_004375, CXQ85_004418, CXQ85_000011, CXQ85_000749, CXQ85_000558, CXQ85_000555, CXQ85_004894, CXQ85_005254, CXQ85_005024, CXQ85_005273, CXQ85_002612, CXQ85_005117, CXQ85_004760, CXQ85_002798, CXQ85_005197, CXQ85_002731, CXQ85_002718, CXQ85_005112, CXQ85_002892, CXQ85_003166, CXQ85_003987, CXQ85_003080, CXQ85_003883
Mixed, incl. Eukaryotic translation initiation factor 4F complex, and Cytoplasmic stress granule: CXQ85_000986, CXQ85_000917, CXQ85_000938, CXQ85_001200, CXQ85_001044, CXQ85_001238, CXQ85_003174, CXQ85_001466, CXQ85_003628, CXQ85_001707, CXQ85_001776, CXQ85_002009, CXQ85_002101, CXQ85_003598, PAN3, CXQ85_002100, CXQ85_000095, CXQ85_004375, CXQ85_000011, CXQ85_000749, CXQ85_000555, CXQ85_004894, CXQ85_005254, CXQ85_005024, CXQ85_005273, CXQ85_002612, CXQ85_005117, CXQ85_004760, CXQ85_002798, CXQ85_005197, CXQ85_002718, CXQ85_005112, CXQ85_002892, CXQ85_003166
Eukaryotic translation initiation factor 4F complex, and mRNA surveillance pathway: CXQ85_000986, CXQ85_000938, CXQ85_001200, CXQ85_001044, CXQ85_003174, CXQ85_001466, CXQ85_003628, CXQ85_001707, CXQ85_002009, CXQ85_002101, CXQ85_003598, PAN3, CXQ85_000095, CXQ85_004375, CXQ85_000011, CXQ85_000749, CXQ85_000555, CXQ85_004894, CXQ85_005254, CXQ85_005024, CXQ85_005273, CXQ85_002612, CXQ85_005117, CXQ85_004760, CXQ85_002718, CXQ85_005112, CXQ85_002892, CXQ85_003166
Mixed, incl. Eukaryotic translation initiation factor 4F complex, and RNA helicase activity: CXQ85_000986, CXQ85_001200, CXQ85_001044, CXQ85_003174, CXQ85_001466, CXQ85_003628, CXQ85_001707, CXQ85_004375, CXQ85_000011, CXQ85_000749, CXQ85_000555, CXQ85_004894, CXQ85_005254, CXQ85_005024, CXQ85_002612, CXQ85_005117, CXQ85_004760, CXQ85_002718, CXQ85_005112, CXQ85_002892, CXQ85_003166
Mixed, incl. Eukaryotic translation initiation factor 4F complex, and La-type HTH domain: CXQ85_000986, CXQ85_001200, CXQ85_003174, CXQ85_003628, CXQ85_000011, CXQ85_000555, CXQ85_004894, CXQ85_002612, CXQ85_002892, CXQ85_003166
Eukaryotic translation initiation factor 4F complex, and RNA recognition motif domain, eukaryote: CXQ85_000986, CXQ85_001200, CXQ85_002612, CXQ85_002892, CXQ85_003166
Proteasome core complex: CXQ85_003482, CXQ85_000276, CXQ85_004867, CXQ85_005078, CXQ85_005238, CXQ85_004941, CXQ85_003052, CXQ85_004959
Mixed, incl. MIF4G domain, and DNA2/NAM7-like helicase: CXQ85_001466, CXQ85_004375, CXQ85_005254, CXQ85_005117, CXQ85_004760
PAN complex, and Proteasome localization: CXQ85_000938, CXQ85_002009, CXQ85_002101, PAN3, CXQ85_000095
Mixed, incl. K Homology domain, type 1, and Pre-mRNA-splicing factor Cwc2/Slt11: CXQ85_001050, CXQ85_003692, CXQ85_000558, CXQ85_002731, CXQ85_003987, CXQ85_003080
mRNA 3-end processing, and Serine-threonine protein phosphatase, N-terminal: CXQ85_001167, CXQ85_001553, CXQ85_003178, CXQ85_001493, CXQ85_003230, CXQ85_001082, CXQ85_003225, CXQ85_003538, CXQ85_001449, CXQ85_001731, CXQ85_002033, CXQ85_003545, CXQ85_002428, CXQ85_000323, CXQ85_004341, CXQ85_000855, CXQ85_000597, CXQ85_000665, CXQ85_004688, CXQ85_004756, CXQ85_000785, CXQ85_004705, CLP1, CXQ85_005038, CXQ85_005278, CXQ85_002776, CXQ85_005207, CXQ85_003056, CXQ85_003096, CXQ85_002840, CXQ85_004038, CXQ85_004039, CXQ85_002910, CXQ85_004107
mRNA cleavage factor complex, and Serine-threonine protein phosphatase, N-terminal: CXQ85_001167, CXQ85_001553, CXQ85_003178, CXQ85_003230, CXQ85_001082, CXQ85_003225, CXQ85_003538, CXQ85_001449, CXQ85_003545, CXQ85_002428, CXQ85_000323, CXQ85_004341, CXQ85_000855, CXQ85_000597, CXQ85_000665, CXQ85_004688, CXQ85_000785, CXQ85_004705, CLP1, CXQ85_005038, CXQ85_002776, CXQ85_003056, CXQ85_003096, CXQ85_002840, CXQ85_004038, CXQ85_004039
mRNA cleavage factor complex, and Serine-threonine protein phosphatase, N-terminal: CXQ85_001167, CXQ85_003178, CXQ85_001082, CXQ85_003225, CXQ85_003538, CXQ85_001449, CXQ85_000323, CXQ85_004341, CXQ85_000855, CXQ85_000597, CXQ85_000665, CXQ85_004688, CXQ85_000785, CLP1, CXQ85_002776, CXQ85_003056, CXQ85_003096, CXQ85_002840, CXQ85_004038, CXQ85_004039
mRNA cleavage and polyadenylation specificity factor complex: CXQ85_003178, CXQ85_001082, CXQ85_003225, CXQ85_003538, CXQ85_001449, CXQ85_004341, CXQ85_000597, CXQ85_000665, CXQ85_000785, CXQ85_003056, CXQ85_003096
mRNA cleavage and polyadenylation specificity factor complex: CXQ85_001082, CXQ85_003225, CXQ85_000665, CXQ85_000785, CXQ85_003056
Cleavage stimulation factor subunit 2, hinge domain, and Pcf11, CID domain: CXQ85_000855, CLP1, CXQ85_002840, CXQ85_004038, CXQ85_004039
CUT catabolic process: CXQ85_001493, CXQ85_001731, CXQ85_004756, CXQ85_005278, CXQ85_004107
Mixed, incl. SUMOylation of SUMOylation proteins, and Nucleocytoplasmic carrier activity: CXQ85_000906, CXQ85_001128, CXQ85_001008, CXQ85_003186, CXQ85_001176, CXQ85_001152, CXQ85_000905, CXQ85_001571, CXQ85_001591, CXQ85_001525, CXQ85_001274, CXQ85_001745, CXQ85_001828, CXQ85_002392, CXQ85_002334, CXQ85_003600, CXQ85_003641, CXQ85_003337, CXQ85_004409, CXQ85_001740, CXQ85_004183, CXQ85_002038, CXQ85_004259, CXQ85_004421, CXQ85_001840, CXQ85_000283, CXQ85_004177, CXQ85_000302, CXQ85_000333, CXQ85_004331, CXQ85_000788, CXQ85_004165, CXQ85_004594, CXQ85_000403, CXQ85_000202, CXQ85_000424, CXQ85_000864, CXQ85_000096, CXQ85_004778, CXQ85_004570, CXQ85_000878, CXQ85_005123, CXQ85_005313, CXQ85_005193, CXQ85_002753, CXQ85_002781, CXQ85_002590, CXQ85_004939, CXQ85_004030, CXQ85_004101, CXQ85_003964, CXQ85_004077, CXQ85_004059, CXQ85_003025
Mixed, incl. Nuclear pore, and Nucleocytoplasmic carrier activity: CXQ85_000906, CXQ85_001128, CXQ85_003186, CXQ85_001176, CXQ85_001152, CXQ85_000905, CXQ85_001571, CXQ85_001525, CXQ85_001274, CXQ85_001745, CXQ85_002392, CXQ85_002334, CXQ85_003600, CXQ85_003641, CXQ85_003337, CXQ85_004409, CXQ85_001740, CXQ85_004183, CXQ85_002038, CXQ85_004259, CXQ85_004421, CXQ85_001840, CXQ85_000283, CXQ85_000302, CXQ85_000333, CXQ85_004331, CXQ85_000788, CXQ85_004165, CXQ85_004594, CXQ85_000403, CXQ85_000202, CXQ85_000424, CXQ85_000864, CXQ85_000096, CXQ85_004778, CXQ85_004570, CXQ85_000878, CXQ85_005313, CXQ85_005193, CXQ85_002753, CXQ85_002781, CXQ85_002590, CXQ85_004939, CXQ85_004030, CXQ85_004101, CXQ85_004077, CXQ85_003025
SUMOylation of SUMOylation proteins, and Nuclear pore: CXQ85_000906, CXQ85_001128, CXQ85_003186, CXQ85_001176, CXQ85_000905, CXQ85_001525, CXQ85_001274, CXQ85_001745, CXQ85_002392, CXQ85_002334, CXQ85_003600, CXQ85_003641, CXQ85_003337, CXQ85_001740, CXQ85_004183, CXQ85_002038, CXQ85_004259, CXQ85_004421, CXQ85_001840, CXQ85_000283, CXQ85_000333, CXQ85_004331, CXQ85_004165, CXQ85_004594, CXQ85_000403, CXQ85_000202, CXQ85_000864, CXQ85_000096, CXQ85_004778, CXQ85_004570, CXQ85_000878, CXQ85_002753, CXQ85_002781, CXQ85_002590, CXQ85_004939, CXQ85_004030, CXQ85_004077
SUMOylation of SUMOylation proteins, and Nuclear pore cytoplasmic filaments: CXQ85_000906, CXQ85_001128, CXQ85_003186, CXQ85_001176, CXQ85_000905, CXQ85_001525, CXQ85_001274, CXQ85_001745, CXQ85_002392, CXQ85_003641, CXQ85_003337, CXQ85_001740, CXQ85_004183, CXQ85_002038, CXQ85_004421, CXQ85_001840, CXQ85_000283, CXQ85_000333, CXQ85_004331, CXQ85_004165, CXQ85_000403, CXQ85_000202, CXQ85_000864, CXQ85_000096, CXQ85_004778, CXQ85_004570, CXQ85_000878, CXQ85_002753, CXQ85_002781, CXQ85_002590, CXQ85_004939, CXQ85_004030
SUMOylation of SUMOylation proteins, and Protein export from nucleus: CXQ85_000906, CXQ85_001128, CXQ85_003186, CXQ85_001176, CXQ85_000905, CXQ85_001525, CXQ85_002392, CXQ85_003641, CXQ85_001740, CXQ85_004183, CXQ85_002038, CXQ85_004421, CXQ85_001840, CXQ85_000283, CXQ85_000333, CXQ85_004331, CXQ85_004165, CXQ85_000403, CXQ85_000202, CXQ85_000864, CXQ85_000096, CXQ85_004778, CXQ85_004570, CXQ85_000878, CXQ85_002753, CXQ85_004939, CXQ85_004030
Structural constituent of nuclear pore, and Sec13/Seh1 family: CXQ85_001128, CXQ85_001176, CXQ85_001525, CXQ85_002392, CXQ85_004183, CXQ85_002038, CXQ85_004421, CXQ85_001840, CXQ85_000283, CXQ85_000333, CXQ85_004331, CXQ85_000403, CXQ85_000864, CXQ85_004570, CXQ85_002753, CXQ85_004939, CXQ85_004030
Structural constituent of nuclear pore, and Sec13/Seh1 family: CXQ85_001128, CXQ85_001176, CXQ85_001525, CXQ85_002392, CXQ85_002038, CXQ85_004421, CXQ85_000283, CXQ85_000403, CXQ85_000864, CXQ85_002753
Nuclear pore outer ring: CXQ85_001525, CXQ85_004421, CXQ85_000403, CXQ85_000864, CXQ85_002753
Mixed, incl. Ran-binding domain, and Exportin-1/5: CXQ85_000906, CXQ85_003186, CXQ85_000905, CXQ85_001740, CXQ85_000096, CXQ85_004778
Mixed, incl. Nucleocytoplasmic transport complex, and Cse1: CXQ85_001152, CXQ85_004409, CXQ85_000302, CXQ85_000424, CXQ85_005313, CXQ85_004101
Regulation of mRNA processing, and Flavin reductase like domain: CXQ85_003449, CXQ85_002140, CXQ85_000644, CXQ85_003865, CXQ85_004022
Protein folding, and DnaJ domain: CXQ85_001098, CXQ85_001221, CXQ85_000971, CXQ85_001344, CXQ85_001435, CXQ85_001543, CXQ85_003247, CXQ85_001517, CXQ85_003364, CXQ85_003416, CXQ85_001622, CXQ85_003466, CXQ85_001900, CXQ85_003660, CXQ85_001952, CXQ85_003593, CXQ85_001853, CXQ85_002063, CXQ85_002177, CXQ85_002382, CXQ85_002316, CXQ85_001893, CXQ85_000115, CXQ85_004404, CXQ85_002254, CXQ85_000134, CXQ85_000237, CXQ85_000552, CXQ85_000277, CXQ85_004544, CXQ85_004361, CXQ85_000737, CXQ85_004612, CXQ85_000734, CXQ85_004816, CXQ85_004424, CXQ85_004696, CXQ85_004751, CXQ85_000626, CXQ85_004842, CXQ85_005279, CXQ85_005129, PIM1, CXQ85_003034, CXQ85_002957, CXQ85_002931, CXQ85_002462, CXQ85_003790, CXQ85_002772, CXQ85_002864, CXQ85_003969, CXQ85_003844
Protein folding, and Chaperone binding: CXQ85_001221, CXQ85_000971, CXQ85_001344, CXQ85_001543, CXQ85_003247, CXQ85_001517, CXQ85_003364, CXQ85_003416, CXQ85_001622, CXQ85_003466, CXQ85_001900, CXQ85_001952, CXQ85_003593, CXQ85_001853, CXQ85_002063, CXQ85_002177, CXQ85_002382, CXQ85_002316, CXQ85_001893, CXQ85_000115, CXQ85_004404, CXQ85_002254, CXQ85_000134, CXQ85_000237, CXQ85_000552, CXQ85_000277, CXQ85_004544, CXQ85_000737, CXQ85_004612, CXQ85_000734, CXQ85_004816, CXQ85_004424, CXQ85_004696, CXQ85_000626, CXQ85_005279, CXQ85_005129, CXQ85_003034, CXQ85_002957, CXQ85_002931, CXQ85_002462, CXQ85_003790, CXQ85_002772, CXQ85_002864, CXQ85_003969, CXQ85_003844
Heat shock protein 70 family, and Chaperone binding: CXQ85_000971, CXQ85_001344, CXQ85_001543, CXQ85_003247, CXQ85_001517, CXQ85_003416, CXQ85_003466, CXQ85_001900, CXQ85_001952, CXQ85_003593, CXQ85_001853, CXQ85_002063, CXQ85_002177, CXQ85_002316, CXQ85_000115, CXQ85_000237, CXQ85_000552, CXQ85_000277, CXQ85_000734, CXQ85_004424, CXQ85_004696, CXQ85_000626, CXQ85_005129, CXQ85_003034, CXQ85_002957, CXQ85_002931, CXQ85_002462, CXQ85_003969, CXQ85_003844
Heat shock protein 70 family, and Hsp70 protein binding: CXQ85_001344, CXQ85_001543, CXQ85_003247, CXQ85_003416, CXQ85_001900, CXQ85_003593, CXQ85_001853, CXQ85_002177, CXQ85_000115, CXQ85_000237, CXQ85_000734, CXQ85_004424, CXQ85_003034, CXQ85_002957, CXQ85_002931, CXQ85_002462, CXQ85_003844
MreB/Mbl protein, and Chaperone DnaJ, C-terminal: CXQ85_001344, CXQ85_003416, CXQ85_001900, CXQ85_000115, CXQ85_000237, CXQ85_000734, CXQ85_002957, CXQ85_003844
ATPase regulator activity, and Heat shock protein 70, conserved site: CXQ85_001543, CXQ85_003247, CXQ85_003593, CXQ85_001853, CXQ85_002177
PAM complex, Tim23 associated import motor, and Heat shock protein 70, conserved site: CXQ85_000971, CXQ85_001517, CXQ85_001952, CXQ85_000277, CXQ85_003969
